Protein homeostasis > proteolysis > serine-type peptidase activities > S8-class protease (subtilisin) families > protease (SBT1)
Saccharum spontaneum, MapMan bin assignment (PLAZA 5.0)

Identifier: 19.4.2.1.1
Parent bin: Protein homeostasis > proteolysis > serine-type peptidase activities > S8-class protease (subtilisin) families

Genes assigned to this bin (27):
Sspon.01G0017360-1A, Sspon.06G0005200-2C, Sspon.05G0004970-1A, Sspon.01G0028620-1A, Sspon.01G0045330-1B, Sspon.02G0013880-2B, Sspon.02G0013880-1A, Sspon.01G0017360-4D, Sspon.01G0037100-1B, Sspon.04G0002120-2B, Sspon.05G0004970-3C, Sspon.01G0028620-3D, Sspon.07G0023440-1B, Sspon.02G0013880-3C, Sspon.04G0002120-3C, Sspon.01G0017360-2B, Sspon.01G0017360-3C, Sspon.02G0013880-4D, Sspon.06G0005200-1P, Sspon.01G0045330-2C, Sspon.01G0037100-3D, Sspon.04G0002120-1A, Sspon.07G0023440-2D, Sspon.01G0037100-2C, Sspon.06G0005200-1A,
Sspon.01G0034820-1B, Sspon.05G0004970-2B
